MapMan bin: Photosynthesis > photophosphorylation > chlororespiration > NADH dehydrogenase-like (NDH) complex > assembly and maintenance > Cpn60 chaperonin heterodimer
Species: Zostera marina
Database: MapMan bin assignment (PLAZA 5.0)
Identifier: 1.1.8.1.6.2
Parent bin: Photosynthesis > photophosphorylation > chlororespiration > NADH dehydrogenase-like (NDH) complex > assembly and maintenance
Child terms with annotated genes: Photosynthesis > photophosphorylation > chlororespiration > NADH dehydrogenase-like (NDH) complex > assembly and maintenance > Cpn60 chaperonin heterodimer > subunit alpha (2); Photosynthesis > photophosphorylation > chlororespiration > NADH dehydrogenase-like (NDH) complex > assembly and maintenance > Cpn60 chaperonin heterodimer > subunit beta (3)

Photosynthesis > photophosphorylation > chlororespiration > NADH dehydrogenase-like (NDH) complex > assembly and maintenance > Cpn60 chaperonin heterodimer > subunit alpha (2):
- Zosma03g26570
- Zosma04g16980

Photosynthesis > photophosphorylation > chlororespiration > NADH dehydrogenase-like (NDH) complex > assembly and maintenance > Cpn60 chaperonin heterodimer > subunit beta (3):
Zosma06g18290, Zosma03g29030, Zosma03g23580
